A KEGG organism pathway
Organism: Odocoileus virginianus (white-tailed deer) (Eukaryotes > Animals > Mammals > Artiodactyla)
The steps and any description are KEGG's general ones. This genome's genes are matched to them by orthology.

[Interactions and regulation (reference wiring, genes placed by orthology)]
CDH1 activates CTNNB1.
CTNNB1 is linked to CTNNA3/CTNNA2/CTNNA1 and ARHGAP10 (relation type not given).
ARHGAP10 activates ACTB/ACTG1.
CBL ubiquitinates MET.
MET phosphorylates GAB1.
GAB1 activates PIK3R3 group (PIK3R3, PIK3R2, PIK3R1, PIK3CA, PIK3CD) and CRKL/CRK.
PIK3R3 group activates CDC42.
CDC42 activates WASL.
WASL activates ACTR2 group (ACTR2, ACTR3, ACTR3B, ARPC5L, ARPC5, ARPC4, ARPC3, ARPC1A, ARPC1B, ARPC2).
ACTR2 group activates ACTB/ACTG1.
CRKL/CRK activates DOCK1.
DOCK1 activates RAC1.
RAC1 activates WASF1/WASF2.
WASF1/WASF2 activates ACTR2 group.
SRC activates CTTN/HCLS1/110127477 [CTTN] and PTK2.
CTTN/HCLS1/110127477 [CTTN] activates DNM1/DNM3/DNM2.
PTK2 activates BCAR1.
BCAR1 phosphorylates PXN.
PXN activates ACTB/ACTG1.
FN1 activates ITGA5/ITGB1.
ITGA5/ITGB1 activates ILK.
ILK phosphorylates PXN.
ELMO1/ELMO2/ELMO3 activates DOCK1.
RHOA activates ACTB/ACTG1.
VCL activates ACTB/ACTG1.

[Genes]
PIK3CA (110128409): phosphatidylinositol-4,5-bisphosphate 3-kinase catalytic subunit alpha/beta/delta [K00922; EC 2.7.1.153]
PIK3CD (110133401): phosphatidylinositol-4,5-bisphosphate 3-kinase catalytic subunit alpha/beta/delta [K00922; EC 2.7.1.153]
DNM1 (110125642): dynamin 1/3 [K01528; EC 3.6.5.5]
DNM3 (110142175): dynamin 1/3 [K01528; EC 3.6.5.5]
CTNNB1 (110144888): catenin beta 1 [K02105]
PIK3R3 (110127085): phosphoinositide-3-kinase regulatory subunit alpha/beta/delta [K02649]
PIK3R2 (110131686): phosphoinositide-3-kinase regulatory subunit alpha/beta/delta [K02649]
PIK3R1 (110151992): phosphoinositide-3-kinase regulatory subunit alpha/beta/delta [K02649]
RAC1 (110144425): Ras-related C3 botulinum toxin substrate 1 [K04392]
CDC42 (110125481): cell division control protein 42 [K04393]
CRKL (110143732): C-crk adapter molecule crk [K04438]
CRK (110147986): C-crk adapter molecule crk [K04438]
RHOA (110152257): Ras homolog gene family, member A [K04513]
CLTA (110127855): clathrin light chain A [K04644]
CLTB (110148368): clathrin light chain B [K04645]
CLTC (110147310): clathrin heavy chain [K04646]
CBL (110123808): E3 ubiquitin-protein ligase CBL [K04707; EC 2.3.2.27]
MET (110125439): proto-oncogene tyrosine-protein kinase Met [K05099; EC 2.7.10.1]
CDH1 (110137150): (RefSeq) cadherin-1 [K05689]
CTNNA3 (110142405): catenin alpha [K05691]
CTNNA2 (110146386): catenin alpha [K05691]
CTNNA1 (110147110): catenin alpha [K05691]
ACTB (110125611): actin beta/gamma 1 [K05692]
ACTG1 (110145934): actin beta/gamma 1 [K05692]
VCL (110151181): vinculin [K05700]
SRC (110136408): tyrosine-protein kinase Src [K05704; EC 2.7.10.2]
FN1 (110141384): fibronectin 1 [K05717]
ITGB1 (110124230): (RefSeq) integrin beta-1 [K05719]
PTK2 (110141243): focal adhesion kinase 1 [K05725; EC 2.7.10.2]
BCAR1 (110131398): breast cancer anti-estrogen resistance 1 [K05726]
WASF2 (110147577): WAS protein family, member 2 [K05748]
WASF1 (110141206): WAS protein family, member 1 [K05753]
ARPC5L (110125290): actin related protein 2/3 complex, subunit 5 [K05754]
ARPC5 (110140189): actin related protein 2/3 complex, subunit 5 [K05754]
ARPC4 (110133506): actin related protein 2/3 complex, subunit 4 [K05755]
ARPC3 (110130505): actin related protein 2/3 complex, subunit 3 [K05756]
ARPC1A (110141645): actin related protein 2/3 complex, subunit 1A/1B [K05757]
ARPC1B (110141646): actin related protein 2/3 complex, subunit 1A/1B [K05757]
ARPC2 (110121638): actin related protein 2/3 complex, subunit 2 [K05758]
PXN (110144300): paxillin [K05760]
110127477: cortactin [K06106]
CTTN (110132791): cortactin [K06106]
HCLS1 (110137647): cortactin [K06106]
ILK (110127318): integrin-linked kinase [K06272; EC 2.7.11.1]
CAV1 (110125441): caveolin 1 [K06278]
SHC1 (110149767): SHC-transforming protein 1 [K06279]
ITGA5 (110138251): (RefSeq) integrin alpha-5 [K06484]
GAB1 (110140956): GRB2-associated-binding protein 1 [K09593]
ELMO1 (110145246): engulfment and cell motility protein 1 [K12366]
CAV2 (110125443): caveolin 2 [K12958]
CAV3 (110143463): caveolin 3 [K12959]
DOCK1 (110132051): dedicator of cytokinesis protein 1 [K13708]
MAD2L2 (110137305): mitotic spindle assembly checkpoint protein MAD2B [K13728]
ARHGAP10 (110124602): Rho GTPase-activating protein 10 [K13736]
SEPTIN1 (110131779): septin 1 [K13737]
CD2AP (110149717): CD2-associated protein [K13738]
ARHGEF26 (110128612): Rho guanine nucleotide exchange factor 26 [K13744]
SEPTIN3 (110126952): septin 3/9/12 [K16938]
SEPTIN9 (110138673): septin 3/9/12 [K16938]
SEPTIN12 (110151880): septin 3/9/12 [K16938]
SEPTIN6 (110133866): septin 6/8/11 [K16939]
SEPTIN8 (110134345): septin 6/8/11 [K16939]
SEPTIN11 (110137959): septin 6/8/11 [K16939]
SEPTIN2 (110150269): septin 2 [K16942]
139029935: septin 2 [K16942]
ACTR2 (110152457): actin-related protein 2 [K17260]
SHC2 (110142284): SHC-transforming protein 2 [K17447]
SHC3 (110147051): SHC-transforming protein 3 [K17448]
SHC4 (110135943): SHC-transforming protein 4 [K17449]
ACTR3 (110145218): actin-related protein 3 [K18584]
ACTR3B (110148050): actin-related protein 3 [K18584]
ELMO2 (110133352): engulfment and cell motility protein 2 [K18985]
ELMO3 (110131948): engulfment and cell motility protein 3 [K19241]
DNM2 (110142937): dynamin 2 [K23484; EC 3.6.5.5]
WASL (110147777): neural Wiskott-Aldrich syndrome protein [K23612]

The pathway described above: Bacterial invasion of epithelial cells - Odocoileus virginianus (white-tailed deer)
KEGG pathway ovr05100
Class: Human Diseases > Infectious disease: bacterial
